Alanine, aspartate and glutamate metabolism - Herbaspirillum hiltneri
KEGG pathway hht00250
Organism: Herbaspirillum hiltneri (Prokaryotes > Bacteria > Betaproteobacteria > Herbaspirillum)
Derived from the reference map by orthology, which does not show that the pathway is active here.
Class: Metabolism > Amino acid metabolism

Reactions
* Succinate semialdehyde => Succinate. Succinate semialdehyde + NAD+ + H2O <=> Succinate + NADH + H+ (R00713, EC 1.2.1.16). Catalysed by succinate-semialdehyde dehydrogenase / glutarate-semialdehyde dehydrogenase: gabD (F506_04010), gabD (F506_12945), F506_18520.
* Succinate semialdehyde => Succinate. Succinate semialdehyde + NADP+ + H2O <=> Succinate + NADPH + H+ (R00714, EC 1.2.1.16, 1.2.1.79). Catalysed by succinate-semialdehyde dehydrogenase / glutarate-semialdehyde dehydrogenase: gabD, F506_18520.
* L-Glutamate <=> Ammonia + 2-Oxoglutarate. L-Glutamate + NAD+ + H2O <=> 2-Oxoglutarate + Ammonia + NADH + H+ (R00243, EC 1.4.1.3). Catalysed by glutamate dehydrogenase (NAD(P)+): F506_02155.
* L-Glutamate <=> Ammonia + 2-Oxoglutarate. L-Glutamate + NADP+ + H2O <=> 2-Oxoglutarate + Ammonia + NADPH + H+ (R00248, EC 1.4.1.13, 1.4.1.3). Catalysed by glutamate dehydrogenase (NAD(P)+): F506_02155; glutamate synthase (NADPH) large chain: F506_01780; glutamate synthase (NADPH) small chain: gltD (F506_01785).
* L-Glutamine + 2-Oxoglutarate => L-Glutamate. 2 L-Glutamate + NADP+ <=> L-Glutamine + 2-Oxoglutarate + NADPH + H+ (R00114, EC 1.4.1.13). Catalysed by glutamate synthase (NADPH) large chain: F506_01780; glutamate synthase (NADPH) small chain: gltD.
* L-Glutamate => L-Glutamine. ATP + L-Glutamate + Ammonia <=> ADP + Orthophosphate + L-Glutamine (R00253, EC 6.3.1.2). Catalysed by glutamine synthetase: glnA (F506_15250).
* L-Glutamine => Ammonia + L-Glutamate. L-Glutamine + H2O <=> L-Glutamate + Ammonia (R00256, EC 3.5.1.2, 3.5.1.38, 6.3.5.5). Catalysed by glutaminase: F506_18980; carbamoyl-phosphate synthase large subunit: carB (F506_18885); carbamoyl-phosphate synthase small subunit: F506_18890; glutamin-(asparagin-)ase: F506_08165.
* L-Glutamine => Carbamoyl phosphate. 2 ATP + L-Glutamine + HCO3- + H2O <=> 2 ADP + Orthophosphate + L-Glutamate + Carbamoyl phosphate (R00575, EC 6.3.5.5). Catalysed by carbamoyl-phosphate synthase large subunit: carB; carbamoyl-phosphate synthase small subunit: F506_18890.
* L-Glutamine => D-Glucosamine 6-phosphate. L-Glutamine + D-Fructose 6-phosphate <=> L-Glutamate + D-Glucosamine 6-phosphate (R00768, EC 2.6.1.16). Catalysed by glutamine---fructose-6-phosphate transaminase (isomerizing): F506_13525, F506_20080.
* L-Glutamine => 5-Phosphoribosylamine. 5-Phosphoribosylamine + Diphosphate + L-Glutamate <=> L-Glutamine + 5-Phospho-alpha-D-ribose 1-diphosphate + H2O (R01072, EC 2.4.2.14). Catalysed by amidophosphoribosyltransferase: F506_08690.
* (S)-1-Pyrroline-5-carboxylate <=> L-Glutamate. (S)-1-Pyrroline-5-carboxylate + NAD+ + 2 H2O <=> L-Glutamate + NADH + H+ (R00707, EC 1.2.1.88). Catalysed by RHH-type transcriptional regulator, proline utilization regulon repressor / proline dehydrogenase / delta 1-pyrroline-5-carboxylate dehydrogenase: putA (F506_08925).
* (S)-1-Pyrroline-5-carboxylate <=> L-Glutamate. (S)-1-Pyrroline-5-carboxylate + NADP+ + 2 H2O <=> L-Glutamate + NADPH + H+ (R00708, EC 1.2.1.88). Catalysed by RHH-type transcriptional regulator, proline utilization regulon repressor / proline dehydrogenase / delta 1-pyrroline-5-carboxylate dehydrogenase: putA.
* L-Alanine <=> Pyruvate. L-Alanine + 2-Oxoglutarate <=> Pyruvate + L-Glutamate (R00258, EC 2.6.1.2). Catalysed by alanine-synthesizing transaminase: F506_10500.
* L-Alanine => Pyruvate. L-Alanine + Glyoxylate <=> Pyruvate + Glycine (R00369, EC 2.6.1.44). Catalysed by alanine-glyoxylate transaminase / serine-glyoxylate transaminase / serine-pyruvate transaminase: F506_15510.
* L-Aspartate => Oxaloacetate. L-Aspartate + H2O + Oxygen <=> Oxaloacetate + Ammonia + Hydrogen peroxide (R00357, EC 1.4.3.16). Catalysed by L-aspartate oxidase: F506_11905.
* L-Asparagine => L-Aspartate. L-Asparagine + H2O <=> L-Aspartate + Ammonia (R00485, EC 3.5.1.1, 3.5.1.38). Catalysed by L-asparaginase: F506_01740, F506_02825, F506_16440; glutamin-(asparagin-)ase: F506_08165; L-asparaginase / beta-aspartyl-peptidase: F506_17495.
* L-Aspartate <=> D-Aspartate (R00491, EC 5.1.1.13). Catalysed by aspartate racemase: F506_00115.
* L-Aspartate => N6-(1,2-Dicarboxyethyl)-AMP. GTP + IMP + L-Aspartate <=> GDP + Orthophosphate + N6-(1,2-Dicarboxyethyl)-AMP (R01135, EC 6.3.4.4). Catalysed by adenylosuccinate synthase: F506_10975.
* N6-(1,2-Dicarboxyethyl)-AMP => Fumarate. N6-(1,2-Dicarboxyethyl)-AMP <=> Fumarate + AMP (R01083, EC 4.3.2.2). Catalysed by adenylosuccinate lyase: F506_06720.
* L-Aspartate => N-Carbamoyl-L-aspartate. Carbamoyl phosphate + L-Aspartate <=> Orthophosphate + N-Carbamoyl-L-aspartate (R01397, EC 2.1.3.2). Catalysed by aspartate carbamoyltransferase catalytic subunit: pyrB (F506_01170).
* L-Aspartate => N-(L-Arginino)succinate. ATP + L-Citrulline + L-Aspartate <=> AMP + Diphosphate + N-(L-Arginino)succinate (R01954, EC 6.3.4.5). Catalysed by argininosuccinate synthase: F506_18580.
* N-(L-Arginino)succinate => Fumarate. N-(L-Arginino)succinate <=> Fumarate + L-Arginine (R01086, EC 4.3.2.1). Catalysed by argininosuccinate lyase: F506_06025, F506_09145.
